Secondary metabolism > phenolics > flavonoid biosynthesis > dihydroflavonols
Oryza sativa ssp. japonica, MapMan bin assignment (PLAZA 5.0)

Identifier: 9.2.2.5
Parent bin: Secondary metabolism > phenolics > flavonoid biosynthesis
Child terms with annotated genes: Secondary metabolism > phenolics > flavonoid biosynthesis > dihydroflavonols > flavonoid 3'-hydroxylase (1); Secondary metabolism > phenolics > flavonoid biosynthesis > dihydroflavonols > flavanone 3-hydroxylase (1)

Secondary metabolism > phenolics > flavonoid biosynthesis > dihydroflavonols > flavonoid 3'-hydroxylase (1):
LOC4348304

Secondary metabolism > phenolics > flavonoid biosynthesis > dihydroflavonols > flavanone 3-hydroxylase (1):
LOC9270463
